# MLOC_44514 targets

Organism: Hordeum vulgare
Source: PlantRegMap
Method: promoter motif matches that lie in conserved elements or pass the FunTFBS conservation filter

Targets with a functional binding site (FunTFBS) (31):
MLOC_66488, MLOC_19784, MLOC_6269, MLOC_75899, MLOC_69480, MLOC_24191, MLOC_62649, MLOC_8615, MLOC_50357, MLOC_63395, MLOC_5547, MLOC_45058, MLOC_39868, MLOC_66888, MLOC_37132, MLOC_51623, EPlHVUG00000010038, MLOC_17699, MLOC_59182, MLOC_52740, MLOC_72184, MLOC_54564, MLOC_44667, MLOC_81665, MLOC_72191,
MLOC_34497, MLOC_62630, MLOC_18775, MLOC_31427, MLOC_5149, MLOC_64541

Targets with a motif in a conserved element (87):
EPlHVUG00000010044, MLOC_61530, EPlHVUG00000010015, EPlHVUG00000010013, EPlHVUG00000010024, MLOC_13014, MLOC_11599, MLOC_55370, MLOC_5072, MLOC_52254, MLOC_37844, MLOC_49902, EPlHVUG00000010001, MLOC_72449, MLOC_20816, EPlHVUG00000010007, MLOC_57297, MLOC_74954, MLOC_55353, MLOC_51719, EPlHVUG00000010018, MLOC_65509, MLOC_54416, MLOC_4643, MLOC_64641,
MLOC_14118, EPlHVUG00000010027, MLOC_66662, MLOC_74210, EPlHVUG00000010075, MLOC_25350, MLOC_51258, MLOC_13076, MLOC_25370, MLOC_61576, EPlHVUG00000010002, MLOC_12731, MLOC_55748, MLOC_69539, EPlHVUG00000010057, MLOC_4751, MLOC_19026, MLOC_23774, MLOC_70683, MLOC_15503, MLOC_4451, MLOC_20315, EPlHVUG00000010014, MLOC_57253, MLOC_10438,
EPlHVUG00000010023, MLOC_67948, MLOC_68623, MLOC_9827, MLOC_67799, EPlHVUG00000010053, MLOC_44167, MLOC_72488, MLOC_31491, MLOC_69553, EPlHVUG00000010055, MLOC_64898, MLOC_69327, MLOC_77034, MLOC_498, MLOC_37112, MLOC_69824, MLOC_64975, MLOC_16842, MLOC_16924, EPlHVUG00000010041, MLOC_70877, MLOC_14311, MLOC_47402, MLOC_54362,
MLOC_52370, MLOC_21551, MLOC_56180, MLOC_62912, EPlHVUG00000010028, MLOC_36524, MLOC_58632, MLOC_59792, MLOC_68511, MLOC_34852, MLOC_61107, MLOC_64887
